bisabolene biosynthesis (engineered) in Laminaria digitata
Subsystem of phaeogem Laminaria digitata MALE, a genome-scale metabolic model of Laminaria digitata. It holds 3 reactions and 57 genes.

1. Isopentenyl-diphosphate delta3-delta2-isomerase
   3-methylbut-3-en-1-yl diphosphate ⇌ prenyl diphosphate  (cytosol)
   Genes: (L_digitata_M_contig40809_1_1) or (L_digitata_M_contig5674_2_1) or (L_digitata_M_contig24487_3_2) or (L_digitata_M_contig442_1_1 and L_digitata_M_contig24487_3_2) or (L_digitata_M_contig54665_2_1)

2. prenyltransferase
   prenyl diphosphate + 3-methylbut-3-en-1-yl diphosphate → geranyl diphosphate + diphosphate  (cytosol)
   Genes: (L_digitata_M_contig51793_1_1 and L_digitata_M_contig46018_1_1 and L_digitata_M_contig76208_1_1) or (L_digitata_M_contig22436_1_1) or (L_digitata_M_contig7171_5_1) or (L_digitata_M_contig5704_2_1) or (L_digitata_M_contig1825_1_1) or (L_digitata_M_contig13421_1_3) or (L_digitata_M_contig51793_1_1) or (L_digitata_M_contig137174_1_1) or (L_digitata_M_contig5701_2_1 and L_digitata_M_contig18157_2_1) or (L_digitata_M_contig24487_3_2) or (L_digitata_M_contig7922_2_2) or (L_digitata_M_contig7025_1_1) or (L_digitata_M_contig16494_1_1) or (L_digitata_M_contig3890_1_1) or (L_digitata_M_contig5701_2_1) or (L_digitata_M_contig14607_3_1) or (L_digitata_M_contig51793_1_1 and L_digitata_M_contig46018_1_1) or (L_digitata_M_contig1042_9_1) or (L_digitata_M_contig26328_1_1) or (L_digitata_M_contig22337_1_1) or (L_digitata_M_contig35085_1_1) or (L_digitata_M_contig3991_1_2) or (L_digitata_M_contig8962_4_1) or (L_digitata_M_contig23282_1_1) or (L_digitata_M_contig32_10_1) or (L_digitata_M_contig46856_1_1 and L_digitata_M_contig111619_2_1 and L_digitata_M_contig35488_1_1 and L_digitata_M_contig72582_1_1 and L_digitata_M_contig121099_1_1 and L_digitata_M_contig22337_1_1) or (L_digitata_M_contig2210_7_1) or (L_digitata_M_contig35085_1_1 and L_digitata_M_contig28930_1_1 and L_digitata_M_contig42379_1_1) or (L_digitata_M_contig4258_4_2) or (L_digitata_M_contig135058_1_1 and L_digitata_M_contig86773_1_1 and L_digitata_M_contig7171_5_1 and L_digitata_M_contig87852_1_1) or (L_digitata_M_contig148841_1_1 and L_digitata_M_contig16494_1_1 and L_digitata_M_contig83694_2_1 and L_digitata_M_contig99766_2_1 and L_digitata_M_contig126740_1_1) or (L_digitata_M_contig442_1_1 and L_digitata_M_contig24487_3_2) or (L_digitata_M_contig28930_1_1) or (L_digitata_M_contig42379_1_1) or (L_digitata_M_contig119588_1_1 and L_digitata_M_contig113169_1_1 and L_digitata_M_contig132528_1_1 and L_digitata_M_contig143210_1_1 and L_digitata_M_contig32_10_1) or (L_digitata_M_contig135058_1_1 and L_digitata_M_contig86773_1_1 and L_digitata_M_contig87852_1_1) or (L_digitata_M_contig46856_1_1 and L_digitata_M_contig72582_1_1 and L_digitata_M_contig121099_1_1 and L_digitata_M_contig111619_2_1) or (L_digitata_M_contig76208_1_1) or (L_digitata_M_contig18157_2_1) or (L_digitata_M_contig35085_1_1 and L_digitata_M_contig42379_1_1) or (L_digitata_M_contig23153_1_1) or (L_digitata_M_contig46856_1_1 and L_digitata_M_contig111619_2_1 and L_digitata_M_contig35488_1_1 and L_digitata_M_contig72582_1_1 and L_digitata_M_contig121099_1_1) or (L_digitata_M_contig2649_7_1) or (L_digitata_M_contig137174_1_1 and L_digitata_M_contig2210_7_1) or (L_digitata_M_contig34369_1_1) or (L_digitata_M_contig143210_1_1 and L_digitata_M_contig119588_1_1 and L_digitata_M_contig113169_1_1 and L_digitata_M_contig132528_1_1) or (L_digitata_M_contig126740_1_1 and L_digitata_M_contig83694_2_1) or (L_digitata_M_contig126740_1_1 and L_digitata_M_contig148841_1_1 and L_digitata_M_contig83694_2_1) or (L_digitata_M_contig113169_1_1) or (L_digitata_M_contig46018_1_1) or (L_digitata_M_contig126740_1_1 and L_digitata_M_contig148841_1_1 and L_digitata_M_contig99766_2_1 and L_digitata_M_contig83694_2_1) or (L_digitata_M_contig10365_1_1) or (L_digitata_M_contig145036_1_1) or (L_digitata_M_contig112936_1_1) or (L_digitata_M_contig53899_1_1) or (L_digitata_M_contig61028_2_1)

3. Geranyl-diphosphate:isopentenyl-diphosphate geranyltrans-transferase
   geranyl diphosphate + 3-methylbut-3-en-1-yl diphosphate → (2E,6E)-farnesyl diphosphate + diphosphate  (cytosol)
   Genes: (L_digitata_M_contig5704_2_1) or (L_digitata_M_contig46856_1_1 and L_digitata_M_contig111619_2_1 and L_digitata_M_contig35488_1_1 and L_digitata_M_contig72582_1_1 and L_digitata_M_contig121099_1_1) or (L_digitata_M_contig16494_1_1) or (L_digitata_M_contig148841_1_1 and L_digitata_M_contig16494_1_1 and L_digitata_M_contig83694_2_1 and L_digitata_M_contig99766_2_1 and L_digitata_M_contig126740_1_1) or (L_digitata_M_contig46856_1_1 and L_digitata_M_contig111619_2_1 and L_digitata_M_contig35488_1_1 and L_digitata_M_contig72582_1_1 and L_digitata_M_contig121099_1_1 and L_digitata_M_contig22337_1_1) or (L_digitata_M_contig76208_1_1) or (L_digitata_M_contig51793_1_1) or (L_digitata_M_contig51793_1_1 and L_digitata_M_contig46018_1_1 and L_digitata_M_contig76208_1_1) or (L_digitata_M_contig126740_1_1 and L_digitata_M_contig83694_2_1) or (L_digitata_M_contig126740_1_1 and L_digitata_M_contig148841_1_1 and L_digitata_M_contig83694_2_1) or (L_digitata_M_contig46018_1_1) or (L_digitata_M_contig126740_1_1 and L_digitata_M_contig148841_1_1 and L_digitata_M_contig99766_2_1 and L_digitata_M_contig83694_2_1) or (L_digitata_M_contig51793_1_1 and L_digitata_M_contig46018_1_1) or (L_digitata_M_contig22337_1_1) or (L_digitata_M_contig22436_1_1) or (L_digitata_M_contig46856_1_1 and L_digitata_M_contig72582_1_1 and L_digitata_M_contig121099_1_1 and L_digitata_M_contig111619_2_1)

Genes: L_digitata_M_contig5704_2_1, L_digitata_M_contig46856_1_1, L_digitata_M_contig111619_2_1, L_digitata_M_contig35488_1_1, L_digitata_M_contig72582_1_1, L_digitata_M_contig121099_1_1, L_digitata_M_contig16494_1_1, L_digitata_M_contig148841_1_1, L_digitata_M_contig83694_2_1, L_digitata_M_contig99766_2_1, L_digitata_M_contig126740_1_1, L_digitata_M_contig22337_1_1, L_digitata_M_contig76208_1_1, L_digitata_M_contig51793_1_1, L_digitata_M_contig46018_1_1, L_digitata_M_contig22436_1_1, L_digitata_M_contig7171_5_1, L_digitata_M_contig1825_1_1, L_digitata_M_contig13421_1_3, L_digitata_M_contig137174_1_1, L_digitata_M_contig5701_2_1, L_digitata_M_contig18157_2_1, L_digitata_M_contig24487_3_2, L_digitata_M_contig7922_2_2, L_digitata_M_contig7025_1_1, L_digitata_M_contig3890_1_1, L_digitata_M_contig14607_3_1, L_digitata_M_contig1042_9_1, L_digitata_M_contig26328_1_1, L_digitata_M_contig35085_1_1, L_digitata_M_contig3991_1_2, L_digitata_M_contig8962_4_1, L_digitata_M_contig23282_1_1, L_digitata_M_contig32_10_1, L_digitata_M_contig2210_7_1, L_digitata_M_contig28930_1_1, L_digitata_M_contig42379_1_1, L_digitata_M_contig4258_4_2, L_digitata_M_contig135058_1_1, L_digitata_M_contig86773_1_1, L_digitata_M_contig87852_1_1, L_digitata_M_contig442_1_1, L_digitata_M_contig119588_1_1, L_digitata_M_contig113169_1_1, L_digitata_M_contig132528_1_1, L_digitata_M_contig143210_1_1, L_digitata_M_contig23153_1_1, L_digitata_M_contig2649_7_1, L_digitata_M_contig34369_1_1, L_digitata_M_contig10365_1_1, L_digitata_M_contig145036_1_1, L_digitata_M_contig112936_1_1, L_digitata_M_contig53899_1_1, L_digitata_M_contig61028_2_1, L_digitata_M_contig40809_1_1, L_digitata_M_contig5674_2_1, L_digitata_M_contig54665_2_1